Purine nucleoside salvage in Brevibacterium aurantiacum

Class: Purine metabolism. Proteins placed by automatic annotation (unreviewed entries).

Member: purine-nucleoside phosphorylase (EC 2.4.2.1). Genes: BAUR9175_01542 (A0A2H1IP83), FO013_15570 (A0A556C9V8)
  a purine 2'-deoxy-D-ribonucleoside + phosphate = a purine nucleobase + 2-deoxy-alpha-D-ribose 1-phosphate [RHEA:36431]
